Exchange/demand reaction in Lachnospiraceae nov ERR1022289
Subsystem of AGORA2 Lachnospiraceae nov ERR1022289, a genome-scale metabolic model of Lachnospiraceae nov ERR1022289, version 2.01. It holds 107 reactions and 117 genes.
Reactions are grouped by the subsystem they have in other AGORA2 strains.

reaction | equation | compartment | EC | gene rule | PMID
Demand for ATP, Cytosolic | ATP + H2O -> ADP + H+ + phosphate | cytoplasm | - | - | -
DNA replication | -> DNA replication | cytoplasm | - | ERR1022289.contigs.RAST.CDS.765 and ERR1022289.contigs.RAST.CDS.1401 and unknown gene and ERR1022289.contigs.RAST.CDS.2504 and (ERR1022289.contigs.RAST.CDS.2763 or ERR1022289.contigs.RAST.CDS.1715) and ERR1022289.contigs.RAST.CDS.2304 and (ERR1022289.contigs.RAST.CDS.3077 or ERR1022289.contigs.RAST.CDS.139 or ERR1022289.contigs.RAST.CDS.173) and unknown gene and ERR1022289.contigs.RAST.CDS.3607 and (ERR1022289.contigs.RAST.CDS.3336 or ERR1022289.contigs.RAST.CDS.3355 or ERR1022289.contigs.RAST.CDS.794) and ERR1022289.contigs.RAST.CDS.1253 and (ERR1022289.contigs.RAST.CDS.761 or ERR1022289.contigs.RAST.CDS.3106) and ERR1022289.contigs.RAST.CDS.1120 and ERR1022289.contigs.RAST.CDS.3864 and ERR1022289.contigs.RAST.CDS.3770 and ERR1022289.contigs.RAST.CDS.764 and unknown gene and (ERR1022289.contigs.RAST.CDS.2787 or ERR1022289.contigs.RAST.CDS.1707 or ERR1022289.contigs.RAST.CDS.1235 or ERR1022289.contigs.RAST.CDS.1672) and (ERR1022289.contigs.RAST.CDS.1372 or ERR1022289.contigs.RAST.CDS.790 or ERR1022289.contigs.RAST.CDS.98 or ERR1022289.contigs.RAST.CDS.600) and (ERR1022289.contigs.RAST.CDS.3107 or ERR1022289.contigs.RAST.CDS.760) and unknown gene and ERR1022289.contigs.RAST.CDS.1803 and ERR1022289.contigs.RAST.CDS.2305 | -
Protein biosynthesis | -> Protein biosynthesis | cytoplasm | - | (ERR1022289.contigs.RAST.CDS.73 or ERR1022289.contigs.RAST.CDS.1181 or ERR1022289.contigs.RAST.CDS.359) and ERR1022289.contigs.RAST.CDS.2301 and ERR1022289.contigs.RAST.CDS.3264 and ERR1022289.contigs.RAST.CDS.3276 and ERR1022289.contigs.RAST.CDS.3271 and ERR1022289.contigs.RAST.CDS.3440 and ERR1022289.contigs.RAST.CDS.3118 and ERR1022289.contigs.RAST.CDS.1864 and ERR1022289.contigs.RAST.CDS.3332 and ERR1022289.contigs.RAST.CDS.3287 and ERR1022289.contigs.RAST.CDS.3931 and ERR1022289.contigs.RAST.CDS.3260 and ERR1022289.contigs.RAST.CDS.3262 and ERR1022289.contigs.RAST.CDS.2830 and ERR1022289.contigs.RAST.CDS.883 and ERR1022289.contigs.RAST.CDS.3849 and ERR1022289.contigs.RAST.CDS.1872 and ERR1022289.contigs.RAST.CDS.720 and ERR1022289.contigs.RAST.CDS.599 and ERR1022289.contigs.RAST.CDS.1992 and ERR1022289.contigs.RAST.CDS.3269 and ERR1022289.contigs.RAST.CDS.2299 and ERR1022289.contigs.RAST.CDS.1259 and ERR1022289.contigs.RAST.CDS.3386 and ERR1022289.contigs.RAST.CDS.3258 and ERR1022289.contigs.RAST.CDS.3263 and ERR1022289.contigs.RAST.CDS.3268 and ERR1022289.contigs.RAST.CDS.3259 and ERR1022289.contigs.RAST.CDS.897 and ERR1022289.contigs.RAST.CDS.3438 and ERR1022289.contigs.RAST.CDS.659 and ERR1022289.contigs.RAST.CDS.3265 and unknown gene and ERR1022289.contigs.RAST.CDS.663 and ERR1022289.contigs.RAST.CDS.3273 and ERR1022289.contigs.RAST.CDS.3855 and ERR1022289.contigs.RAST.CDS.3256 and ERR1022289.contigs.RAST.CDS.3257 and ERR1022289.contigs.RAST.CDS.1863 and ERR1022289.contigs.RAST.CDS.3285 and ERR1022289.contigs.RAST.CDS.1994 and ERR1022289.contigs.RAST.CDS.1805 and ERR1022289.contigs.RAST.CDS.2829 and ERR1022289.contigs.RAST.CDS.3266 and ERR1022289.contigs.RAST.CDS.1201 and ERR1022289.contigs.RAST.CDS.903 and ERR1022289.contigs.RAST.CDS.2300 and unknown gene and ERR1022289.contigs.RAST.CDS.1993 and ERR1022289.contigs.RAST.CDS.3272 and ERR1022289.contigs.RAST.CDS.1879 and ERR1022289.contigs.RAST.CDS.3267 and unknown gene and ERR1022289.contigs.RAST.CDS.722 and ERR1022289.contigs.RAST.CDS.2847 and ERR1022289.contigs.RAST.CDS.3274 and ERR1022289.contigs.RAST.CDS.601 and ERR1022289.contigs.RAST.CDS.504 and ERR1022289.contigs.RAST.CDS.1054 and ERR1022289.contigs.RAST.CDS.596 and (ERR1022289.contigs.RAST.CDS.1995 or ERR1022289.contigs.RAST.CDS.1895) and ERR1022289.contigs.RAST.CDS.3275 and ERR1022289.contigs.RAST.CDS.3261 and ERR1022289.contigs.RAST.CDS.3283 and ERR1022289.contigs.RAST.CDS.3492 and ERR1022289.contigs.RAST.CDS.3282 and unknown gene and ERR1022289.contigs.RAST.CDS.3879 and ERR1022289.contigs.RAST.CDS.781 and ERR1022289.contigs.RAST.CDS.767 and ERR1022289.contigs.RAST.CDS.3331 and ERR1022289.contigs.RAST.CDS.1860 and ERR1022289.contigs.RAST.CDS.3284 and ERR1022289.contigs.RAST.CDS.3270 and ERR1022289.contigs.RAST.CDS.3441 and ERR1022289.contigs.RAST.CDS.2888 and ERR1022289.contigs.RAST.CDS.1200 | -
RNA transcription | -> RNA transcription | cytoplasm | - | ERR1022289.contigs.RAST.CDS.3444 and unknown gene and ERR1022289.contigs.RAST.CDS.768 and ERR1022289.contigs.RAST.CDS.3865 and ERR1022289.contigs.RAST.CDS.3851 and ERR1022289.contigs.RAST.CDS.1249 and ERR1022289.contigs.RAST.CDS.3109 and unknown genes and ERR1022289.contigs.RAST.CDS.3443 and unknown gene and ERR1022289.contigs.RAST.CDS.3286 and ERR1022289.contigs.RAST.CDS.3583 | -
Boundary reactions, cytoplasm, leaves the system: 4-Hydroxy-benzyl alcohol; 5-deoxyribose.
Boundary reactions, cytoplasm, both ways: 4,5-dihydroxy-2,3-pentanedione; Produced biomass; Peptidoglycan polymer (n-1 subunits).
Boundary reactions, extracellular, both ways: meso-2,6-Diaminoheptanedioate; Acetate; N-acetyl-D-glucosamine; Adenosylcobalamin; D-alanine; L-alanine; L-alanyl-L-aspartate; L-alanyl-L-glutamine; L-alanyl-L-glutamate; L-alanylglycine; L-alanyl-L-histidine; L-alanyl-L-leucine; L-alanyl-L-threonine; L-arabinose; Arabinotriose; Arbutin; Biotin; calcium(2+); Cob(I)alamin; Cob(II)alamin; Cadmium; L-cysteinylglycine; Citrate; Chloride; Carbon dioxide; Co2+; chromate; Cu2+; 2-deoxy-D-ribose; Fe2+; Fe3+; Folate; Formate; D-Fructose; Fumarate; D-Galactose; galactitol; D-Glucosamine; D-glucose; L-glutamate; Glycine; Glycyl-L-asparagine; Glycyl-L-aspartate; Glycerol 3-phosphate; Gly-Cys; Glycyl-L-glutamine; Glycyl-L-glutamate; Glycylleucine; Glycyl-L-methionine; Glycylphenylalanine; Glycylproline; Glycyl-L-tyrosine; proton; Water; Hg2+; L-isoleucine; potassium; D-lactate; L-leucine; Maltose; Maltohexaose; maltotriose; D-Mannose; D-Methionine; L-methionine; L-methionyl-L-alanine; L-methionine-R-sulfoxide; L-Methionine Sulfoxide; magnesium; Mn2+; D-Mannitol; Menaquinone 7; Sodium; Nicotinate; Ammonium; O2; octadecanoate (n-C18:0); Lead; L-phenylalanine; Protoheme; hydrogenphosphate; (R)-Pantothenate; Putrescine; D-ribose; Riboflavin; Salicin; D-glucitol; sulfate; Spermidine; Succinate; Sucrose; Thymidine; Trehalose; L-tyrosine; uracil; L-valine; aldehydo-D-xylose; Zinc.

Genes: ERR1022289.contigs.RAST.CDS.765, ERR1022289.contigs.RAST.CDS.1401, ERR1022289.contigs.RAST.CDS.2504, ERR1022289.contigs.RAST.CDS.2763, ERR1022289.contigs.RAST.CDS.1715, ERR1022289.contigs.RAST.CDS.2304, ERR1022289.contigs.RAST.CDS.3077, ERR1022289.contigs.RAST.CDS.139, ERR1022289.contigs.RAST.CDS.173, ERR1022289.contigs.RAST.CDS.3607, ERR1022289.contigs.RAST.CDS.3336, ERR1022289.contigs.RAST.CDS.3355, ERR1022289.contigs.RAST.CDS.794, ERR1022289.contigs.RAST.CDS.1253, ERR1022289.contigs.RAST.CDS.761, ERR1022289.contigs.RAST.CDS.3106, ERR1022289.contigs.RAST.CDS.1120, ERR1022289.contigs.RAST.CDS.3864, ERR1022289.contigs.RAST.CDS.3770, ERR1022289.contigs.RAST.CDS.764, ERR1022289.contigs.RAST.CDS.2787, ERR1022289.contigs.RAST.CDS.1707, ERR1022289.contigs.RAST.CDS.1235, ERR1022289.contigs.RAST.CDS.1672, ERR1022289.contigs.RAST.CDS.1372, ERR1022289.contigs.RAST.CDS.790, ERR1022289.contigs.RAST.CDS.98, ERR1022289.contigs.RAST.CDS.600, ERR1022289.contigs.RAST.CDS.3107, ERR1022289.contigs.RAST.CDS.760, ERR1022289.contigs.RAST.CDS.1803, ERR1022289.contigs.RAST.CDS.2305, ERR1022289.contigs.RAST.CDS.73, ERR1022289.contigs.RAST.CDS.1181, ERR1022289.contigs.RAST.CDS.359, ERR1022289.contigs.RAST.CDS.2301, ERR1022289.contigs.RAST.CDS.3264, ERR1022289.contigs.RAST.CDS.3276, ERR1022289.contigs.RAST.CDS.3271, ERR1022289.contigs.RAST.CDS.3440, ERR1022289.contigs.RAST.CDS.3118, ERR1022289.contigs.RAST.CDS.1864, ERR1022289.contigs.RAST.CDS.3332, ERR1022289.contigs.RAST.CDS.3287, ERR1022289.contigs.RAST.CDS.3931, ERR1022289.contigs.RAST.CDS.3260, ERR1022289.contigs.RAST.CDS.3262, ERR1022289.contigs.RAST.CDS.2830, ERR1022289.contigs.RAST.CDS.883, ERR1022289.contigs.RAST.CDS.3849, ERR1022289.contigs.RAST.CDS.1872, ERR1022289.contigs.RAST.CDS.720, ERR1022289.contigs.RAST.CDS.599, ERR1022289.contigs.RAST.CDS.1992, ERR1022289.contigs.RAST.CDS.3269, ERR1022289.contigs.RAST.CDS.2299, ERR1022289.contigs.RAST.CDS.1259, ERR1022289.contigs.RAST.CDS.3386, ERR1022289.contigs.RAST.CDS.3258, ERR1022289.contigs.RAST.CDS.3263, ERR1022289.contigs.RAST.CDS.3268, ERR1022289.contigs.RAST.CDS.3259, ERR1022289.contigs.RAST.CDS.897, ERR1022289.contigs.RAST.CDS.3438, ERR1022289.contigs.RAST.CDS.659, ERR1022289.contigs.RAST.CDS.3265, ERR1022289.contigs.RAST.CDS.663, ERR1022289.contigs.RAST.CDS.3273, ERR1022289.contigs.RAST.CDS.3855, ERR1022289.contigs.RAST.CDS.3256, ERR1022289.contigs.RAST.CDS.3257, ERR1022289.contigs.RAST.CDS.1863, ERR1022289.contigs.RAST.CDS.3285, ERR1022289.contigs.RAST.CDS.1994, ERR1022289.contigs.RAST.CDS.1805, ERR1022289.contigs.RAST.CDS.2829, ERR1022289.contigs.RAST.CDS.3266, ERR1022289.contigs.RAST.CDS.1201, ERR1022289.contigs.RAST.CDS.903, ERR1022289.contigs.RAST.CDS.2300, ERR1022289.contigs.RAST.CDS.1993, ERR1022289.contigs.RAST.CDS.3272, ERR1022289.contigs.RAST.CDS.1879, ERR1022289.contigs.RAST.CDS.3267, ERR1022289.contigs.RAST.CDS.722, ERR1022289.contigs.RAST.CDS.2847, ERR1022289.contigs.RAST.CDS.3274, ERR1022289.contigs.RAST.CDS.601, ERR1022289.contigs.RAST.CDS.504, ERR1022289.contigs.RAST.CDS.1054, ERR1022289.contigs.RAST.CDS.596, ERR1022289.contigs.RAST.CDS.1995, ERR1022289.contigs.RAST.CDS.1895, ERR1022289.contigs.RAST.CDS.3275, ERR1022289.contigs.RAST.CDS.3261, ERR1022289.contigs.RAST.CDS.3283, ERR1022289.contigs.RAST.CDS.3492, ERR1022289.contigs.RAST.CDS.3282, ERR1022289.contigs.RAST.CDS.3879, ERR1022289.contigs.RAST.CDS.781, ERR1022289.contigs.RAST.CDS.767, ERR1022289.contigs.RAST.CDS.3331, ERR1022289.contigs.RAST.CDS.1860, ERR1022289.contigs.RAST.CDS.3284, ERR1022289.contigs.RAST.CDS.3270, ERR1022289.contigs.RAST.CDS.3441, ERR1022289.contigs.RAST.CDS.2888, ERR1022289.contigs.RAST.CDS.1200, ERR1022289.contigs.RAST.CDS.3444, ERR1022289.contigs.RAST.CDS.768, ERR1022289.contigs.RAST.CDS.3865, ERR1022289.contigs.RAST.CDS.3851, ERR1022289.contigs.RAST.CDS.1249, ERR1022289.contigs.RAST.CDS.3109, ERR1022289.contigs.RAST.CDS.3443, ERR1022289.contigs.RAST.CDS.3286, ERR1022289.contigs.RAST.CDS.3583